Organism: Rattus norvegicus (translated from human by orthology)

Regulation collected from pathway and interaction resources:
Binding partners, no direction known: A0A8I6AM82 [HPRD, SPIKE; PMID 16189514]; Tsc22d4 [HPRD, SPIKE; PMID 16189514, 16713569]

Target: Zfp580
Identifier: D4A235